A KEGG organism pathway
Organism: Enhydra lutris kenyoni (northern sea otter) (Eukaryotes > Animals > Mammals > Carnivora)
Projected from a reference pathway through KEGG orthologs, so not all of it need apply to this organism.

## Interactions and regulation (reference wiring, genes placed by orthology)
* Key: -> activation, -| inhibition, => induced expression, =| repressed expression, --- binding, -+- dissociation, ..> indirect effect, -/- lost interaction, ... state change.
* DRD2/111158829 [CNR1] -> GNAI3 group (GNAI3, 111143783 [GNAI], 111155312 [GNAI], 111157367 [GNAO])
* Calcium cation --- 111148494 [CALM] group (111148494 [CALM], 111153268 [CALM], 111154855 [CALM], 111155835 [CALM], 111158594 [CALM], 111158606 [CALM], 111160633 [CALM])
* 111148494 [CALM] group -> ADCY3 group (ADCY3, 111157054 [ADCY1], 111153427 [ADCY2], 111162403 [ADCY4], 111155044 [ADCY5], 111157825 [ADCY6], 111157326 [ADCY7], 111146667 [ADCY8], 111156133 [ADCY9])
* ADCY3 group -> 3',5'-Cyclic AMP
* 3',5'-Cyclic AMP -> 111157928 [RAPGEF3]/111158917 [RAPGEF4]
* 111157928 [RAPGEF3]/111158917 [RAPGEF4] -> 111143648 [RAP1A]/111141969 [RAP1B]
* 111155011 [MRAS] -| 111147241 [RAPGEF5]
* 111147241 [RAPGEF5] -> 111143648 [RAP1A]/111141969 [RAP1B]
* GDP --- 111143648 [RAP1A]/111141969 [RAP1B]
* 111147295 [DOCK4] -> 111143648 [RAP1A]/111141969 [RAP1B]
* RAP1GAP -> 111143648 [RAP1A]/111141969 [RAP1B]
* 111143648 [RAP1A]/111141969 [RAP1B] -> APBB1IP; 111156922 [ARAP3]; the complex of 111141563 [SRC] + 111160917 [FARP2]; the complex of 111142837 [VAV]/111146429 [VAV]/111161665 [VAV] + TIAM1; 111158727 [AF6]; KRIT1; RGS14; 111151024 [RASSF5]; 111158360 [PKD]/111160605 [PKD]/111161440 [PKD]; 111151941 [BRAF]; 111139240 [MAP2K3]/111158041 [MAP2K6]; 111147545 [PIK3CA_B_D] group (111147545 [PIK3CA_B_D], 111154641 [PIK3CA_B_D], 111155003 [PIK3CA_B_D], 111143470 [PIK3R1_2_3], 111143790 [PIK3R1_2_3], 111155224 [PIK3R1_2_3]); 111144941 [PLCE]
* 111143648 [RAP1A]/111141969 [RAP1B] -| 111141721 [ID1]; 111145587 [RALGDS]
* 111145587 [RALGDS] -> 111157020 [RALA]/111141953 [RALB]; 111145636 [RAC1]/111157484 [RAC2]/111160304 [RAC3]
* 111141721 [ID1] -| 111161597 [THBS1]
* 111156922 [ARAP3] -> 111144026 [RHOA]
* 111144026 [RHOA] -> 111145734 [ACTB_G1]/111160249 [ACTB_G1]
* APBB1IP -> 111146277 [TLN]/111153217 [TLN]; 111139390 [PFN] group (111139390 [PFN], 111141302 [PFN], 111151499 [PFN], 111154122 [PFN], 111161067 [PFN]); VASP/ENAH/111148488 [EVL]
* 111146277 [TLN]/111153217 [TLN] -> 111158126 [ITGA2B]/111158107 [ITGB3]
* VASP/ENAH/111148488 [EVL] -> 111145734 [ACTB_G1]/111160249 [ACTB_G1]
* 111139390 [PFN] group -> 111145734 [ACTB_G1]/111160249 [ACTB_G1]
* the complex of 111141563 [SRC] + 111160917 [FARP2] -> 111154823 [CDC42]
* 111154823 [CDC42] -> 111145734 [ACTB_G1]/111160249 [ACTB_G1]; the complex of 111154565 [PRKCZ]/111148089 [PRKCI] + 111141641 [PARD6]/111152962 [PARD6]/111154316 [PARD6] + 111155563 [PARD3]
* 111151024 [RASSF5] -> 111162178 [ITGAL] group (111162178 [ITGAL], 111162313 [ITGAM], 111155758 [ITGB2], 111155558 [ITGB1])
* RGS14 -> 111162178 [ITGAL] group
* KRIT1 -> 111159001 [CTNNB1]
* 111159001 [CTNNB1] -> 111152800 [CDH1]/111152817 [CDH1]
* 111158727 [AF6] -> 111149671 [CTNND1]
* 111158727 [AF6] -| 111149475 [SIPA1]
* 111149475 [SIPA1] -> 111143648 [RAP1A]/111141969 [RAP1B]
* 111149671 [CTNND1] -> 111152800 [CDH1]/111152817 [CDH1]
* the complex of 111142837 [VAV]/111146429 [VAV]/111161665 [VAV] + TIAM1 -> 111145636 [RAC1]/111157484 [RAC2]/111160304 [RAC3]
* 111145636 [RAC1]/111157484 [RAC2]/111160304 [RAC3] -> the complex of 111154565 [PRKCZ]/111148089 [PRKCI] + 111141641 [PARD6]/111152962 [PARD6]/111154316 [PARD6] + 111155563 [PARD3]
* 111147545 [PIK3CA_B_D] group -> 111148765 [AKT]/111150885 [AKT]/111161374 [AKT]
* 111139240 [MAP2K3]/111158041 [MAP2K6] -> 111152183 [P38] group (111152183 [P38], 111152267 [P38], 111157625 [P38], 111157628 [P38])
* 111151941 [BRAF] -> 111153158 [MAP2K1]/111161815 [MAP2K2]
* 111153158 [MAP2K1]/111161815 [MAP2K2] -> 111142759 [ERK]/111162236 [ERK] (phosphorylation)
* 111158360 [PKD]/111160605 [PKD]/111161440 [PKD] -> 111162178 [ITGAL] group
* 111148319 [F2R] group (111148319 [F2R], 111144372 [F2RL3], 111150185 [P2RY1], 111145805 [LPAR1], 111144147 [LPAR2], 111143684 [LPAR3], 111160942 [LPAR4], 111159825 [LPAR5], 111142559 [ADORA2A], 111139483 [ADORA2B]) -> 111141312 [GNAS]/111141614 [GNAS]; 111153498 [GNAQ]
* 111153498 [GNAQ] -> 111141432 [PLCB] group (111141432 [PLCB], 111141620 [PLCB], 111150005 [PLCB], 111162302 [PLCB])
* 111141432 [PLCB] group -> Diacylglycerol; Calcium cation
* Calcium cation -> 111149468 [RASGRP2]
* 111149468 [RASGRP2] -> 111143648 [RAP1A]/111141969 [RAP1B]
* Diacylglycerol -> 111158513 [RASGRP3]
* 111158513 [RASGRP3] -> 111143648 [RAP1A]/111141969 [RAP1B]
* 111141312 [GNAS]/111141614 [GNAS] -> ADCY3 group
* 111148589 [SIPA1L1] -> 111143648 [RAP1A]/111141969 [RAP1B]
* 111160492 [SIPA1L2] -> 111143648 [RAP1A]/111141969 [RAP1B]
* VEGFA group (VEGFA, 111156359 [EGF], 111156955 [FGF1], 111156005 [FGF2], 111141115 [FGF], 111141219 [FGF], 111144621 [FGF], 111145249 [FGF], 111149253 [FGF], 111149486 [FGF], 111150307 [FGF], 111157192 [FGF], 111159837 [FGF], 111159933 [FGF], 111159982 [FGF], 111160943 [FGF], 111161630 [FGF], 111149408 [FGF19], 111160539 [FGF21], 111159771 [FGF23], 111143419 [NGFB], 111143447 [NGFB], 111150279 [INS], 111142036 [IGF1], 111142293 [IGF1], 111145884 [PDGFA], 111157534 [PDGFB], 111153783 [PDGFC_D], 111155335 [PDGFC_D], 111143313 [CSF1], 111142191 [KITLG], 111149705 [VEGFB], 111148570 [PGF], 111144527 [VEGFC_D], 111157184 [VEGFC_D], 111155271 [HGF], 111146656 [ANGPT1], 111144573 [ANGPT2], 111141561 [ANGPT4], 111138977 [EFNA], 111139033 [EFNA], 111139068 [EFNA], 111148415 [EFNA], 111161900 [EFNA]) -> KIT group (KIT, FLT1, FLT4, 111157042 [EGFR], 111144420 [FGFR1], 111144712 [FGFR2], 111145037 [FGFR2], 111149137 [FGFR3], 111140867 [FGFR4], 111151744 [NGFR], 111161798 [INSR], 111152643 [IGF1R], 111148924 [PDGFRA], 111140848 [PDGFRB], 111140850 [CSF1R], 111149192 [KDR], 111151956 [MET], 111159847 [TEK], 111154665 [EPHA2])
* KIT group -> 111141432 [PLCB] group; 111142678 [CRK]/111151533 [CRK]
* 111142678 [CRK]/111151533 [CRK] -> 111145866 [RAPGEF1]
* 111145866 [RAPGEF1] -> 111143648 [RAP1A]/111141969 [RAP1B]
* 111152800 [CDH1]/111152817 [CDH1] -> 111145866 [RAPGEF1]
* BCAR1 -> 111142678 [CRK]/111151533 [CRK]
* 111159001 [CTNNB1] -> 111144009 [AIP3]/111155266 [AIP1]/111143415 [MAGI3]
* 111144009 [AIP3]/111155266 [AIP1]/111143415 [MAGI3] -> 111155074 [RAPGEF2]/111140881 [RAPGEF6]
* 111155074 [RAPGEF2]/111140881 [RAPGEF6] -> 111143648 [RAP1A]/111141969 [RAP1B]
* LAT -> the complex of 111140829 [LCP2] + 111140907 [FYB] + 111151823 [SKAP1]
* 111141423 [PLCG1] -> Diacylglycerol; Calcium cation
* Diacylglycerol -> 111158087 [PRKCA]/111162208 [PRKCB]/111139613 [PRKCG]
* 111158087 [PRKCA]/111162208 [PRKCB]/111139613 [PRKCG] -> 111158360 [PKD]/111160605 [PKD]/111161440 [PKD]
* 111158360 [PKD]/111160605 [PKD]/111161440 [PKD] -> 111143648 [RAP1A]/111141969 [RAP1B]
* the complex of 111140829 [LCP2] + 111151823 [SKAP1] -> 111143648 [RAP1A]/111141969 [RAP1B]
* GTP --- 111143648 [RAP1A]/111141969 [RAP1B]
* 111140316 [HRAS] group (111140316 [HRAS], 111159984 [KRAS], 111143238 [NRAS], 111160680 [RRAS]) -> 111151941 [BRAF]; 111144322 [RAF1]; 111144941 [PLCE]
* 111140316 [HRAS] group --- GTP
* 111144322 [RAF1] -> 111153158 [MAP2K1]/111161815 [MAP2K2]

## Genes
* 111147545: phosphatidylinositol 4,5-bisphosphate 3-kinase catalytic subunit alpha isoform [K00922; EC 2.7.1.153]
* 111154641: phosphatidylinositol 4,5-bisphosphate 3-kinase catalytic subunit delta isoform isoform X1 [K00922; EC 2.7.1.153]
* 111155003: LOW QUALITY PROTEIN: phosphatidylinositol 4,5-bisphosphate 3-kinase catalytic subunit beta isoform [K00922; EC 2.7.1.153]
* 111141423: 1-phosphatidylinositol 4,5-bisphosphate phosphodiesterase gamma-1 isoform X1 [K01116; EC 3.1.4.11]
* 111159001: catenin beta 1 [K02105]
* 111148494: calmodulin-1 isoform X1 [K02183]
* 111153268: calmodulin-like protein 4 isoform X1 [K02183]
* 111154855: calmodulin-like protein 6 [K02183]
* 111155835: calmodulin-2 [K02183]
* 111158594: calmodulin-like [K02183]
* 111158606: calmodulin-like protein 3 [K02183]
* 111160633: calmodulin-3 [K02183]
* 111143419: beta-nerve growth factor [K02582]
* 111143447: beta-nerve growth factor [K02582]
* 111151744: tumor necrosis factor receptor superfamily member 16 [K02583]
* 111143470: phosphoinositide-3-kinase regulatory subunit alpha/beta/delta [K02649]
* 111143790: phosphoinositide-3-kinase regulatory subunit alpha/beta/delta [K02649]
* 111155224: phosphoinositide-3-kinase regulatory subunit alpha/beta/delta [K02649]
* 111158087: protein kinase C alpha type isoform X1 [K02677; EC 2.7.11.13]
* 111140316: GTPase HRas isoform X1 [K02833]
* 111148319: coagulation factor II (thrombin) receptor [K03914]
* DRD2 (111153852): dopamine receptor D2 [K04145]
* 111144372: LOW QUALITY PROTEIN: proteinase-activated receptor 4 [K04236]
* 111155563: partitioning defective protein 3 [K04237]
* 111142559: adenosine receptor A2a [K04266]
* 111139483: adenosine receptor A2b [K04267]
* 111150185: P2Y purinoceptor 1 [K04270]
* 111160942: lysophosphatidic acid receptor 4 [K04275]
* 111158829: cannabinoid receptor 1 isoform X1 [K04277]
* 111145805: lysophosphatidic acid receptor 1 [K04289]
* 111144147: lysophosphatidic acid receptor 2 [K04291]
* 111143684: lysophosphatidic acid receptor 3 [K04294]
* 111158917: Rap guanine nucleotide exchange factor 4 [K04351]
* 111143648: ras-related protein Rap-1A isoform X1 [K04353]
* 111156359: pro-epidermal growth factor isoform X1 [K04357]
* 111141115: fibroblast growth factor 10 [K04358]
* 111141219: fibroblast growth factor 18 [K04358]
* 111144621: fibroblast growth factor 20 [K04358]
* 111145249: fibroblast growth factor 8 isoform X1 [K04358]
* 111149253: fibroblast growth factor 5 isoform X1 [K04358]
* 111149486: fibroblast growth factor 3 [K04358]
* 111150307: fibroblast growth factor 4 [K04358]
* 111157192: fibroblast growth factor 17 isoform X1 [K04358]
* 111159837: fibroblast growth factor 6 [K04358]
* 111159933: fibroblast growth factor 9 [K04358]
* 111159982: fibroblast growth factor 7 isoform X1 [K04358]
* 111160943: fibroblast growth factor 16 [K04358]
* 111161630: fibroblast growth factor 22 [K04358]
* 111145884: platelet-derived growth factor subunit A isoform X1 [K04359]
* 111157042: epidermal growth factor receptor isoform X1 [K04361; EC 2.7.10.1]
* 111144420: fibroblast growth factor receptor 1 isoform X1 [K04362; EC 2.7.10.1]
* 111148924: platelet-derived growth factor receptor alpha isoform X1 [K04363; EC 2.7.10.1]
* 111151941: serine/threonine-protein kinase B-raf isoform X1 [K04365; EC 2.7.11.1]
* 111144322: RAF proto-oncogene serine/threonine-protein kinase isoform X1 [K04366; EC 2.7.11.1]
* 111153158: dual specificity mitogen-activated protein kinase kinase 1 [K04368; EC 2.7.12.2]
* 111161815: dual specificity mitogen-activated protein kinase kinase 2 [K04369; EC 2.7.12.2]
* 111142759: mitogen-activated protein kinase 1 [K04371; EC 2.7.11.24]
* 111162236: LOW QUALITY PROTEIN: mitogen-activated protein kinase 3 [K04371; EC 2.7.11.24]
* 111145636: ras-related C3 botulinum toxin substrate 1 isoform X1 [K04392]
* 111154823: cell division control protein 42 homolog isoform X1 [K04393]
* 111139240: dual specificity mitogen-activated protein kinase kinase 3 [K04432; EC 2.7.12.2]
* 111158041: dual specificity mitogen-activated protein kinase kinase 6 isoform X1 [K04433; EC 2.7.12.2]
* 111142678: C-crk adapter molecule crk [K04438]
* 111151533: C-crk adapter molecule crk [K04438]
* 111152183: mitogen-activated protein kinase 14 isoform X1 [K04441; EC 2.7.11.24]
* 111152267: mitogen-activated protein kinase 13 [K04441; EC 2.7.11.24]
* 111157625: mitogen-activated protein kinase 11 isoform X1 [K04441; EC 2.7.11.24]
* 111157628: mitogen-activated protein kinase 12 isoform X1 [K04441; EC 2.7.11.24]
* 111148765: RAC-alpha serine/threonine-protein kinase isoform X1 [K04456; EC 2.7.11.1]
* 111150885: RAC-gamma serine/threonine-protein kinase isoform X1 [K04456; EC 2.7.11.1]
* 111161374: RAC-beta serine/threonine-protein kinase [K04456; EC 2.7.11.1]
* 111144026: transforming protein RhoA isoform X1 [K04513]
* 111150279: insulin [K04526]
* 111161798: insulin receptor isoform X1 [K04527; EC 2.7.10.1]
* 111157367: guanine nucleotide-binding protein G(o) subunit alpha [K04534]
* GNAI3 (111143343): guanine nucleotide-binding protein G(k) subunit alpha [K04630]
* 111143783: guanine nucleotide-binding protein G(i) subunit alpha-2 [K04630]
* 111155312: guanine nucleotide-binding protein G(i) subunit alpha-1 [K04630]
* 111141312: neuroendocrine secretory protein 55 [K04632]
* 111141614: LOW QUALITY PROTEIN: guanine nucleotide-binding protein G(s) subunit alpha isoforms XLas [K04632]
* 111153498: guanine nucleotide-binding protein G(q) subunit alpha [K04634]
* 111141721: DNA-binding protein inhibitor ID1 [K04680]
* 111152643: insulin-like growth factor 1 receptor [K05087; EC 2.7.10.1]
* 111140848: platelet-derived growth factor receptor beta isoform X1 [K05089; EC 2.7.10.1]
* 111140850: LOW QUALITY PROTEIN: macrophage colony-stimulating factor 1 receptor [K05090; EC 2.7.10.1]
* KIT (111148912): mast/stem cell growth factor receptor Kit isoform X1 [K05091; EC 2.7.10.1]
* 111144712: fibroblast growth factor receptor 2 isoform X1 [K05093; EC 2.7.10.1]
* 111145037: fibroblast growth factor receptor 2-like [K05093; EC 2.7.10.1]
* 111149137: fibroblast growth factor receptor 3 isoform X1 [K05094; EC 2.7.10.1]
* 111140867: fibroblast growth factor receptor 4 isoform X1 [K05095; EC 2.7.10.1]
* FLT1 (111158583): vascular endothelial growth factor receptor 1 [K05096; EC 2.7.10.1]
* FLT4 (111158898): vascular endothelial growth factor receptor 3 isoform X1 [K05097; EC 2.7.10.1]
* 111149192: vascular endothelial growth factor receptor 2 [K05098; EC 2.7.10.1]
* 111151956: hepatocyte growth factor receptor [K05099; EC 2.7.10.1]
* 111154665: LOW QUALITY PROTEIN: ephrin type-A receptor 2 [K05103; EC 2.7.10.1]
* 111159847: angiopoietin-1 receptor [K05121; EC 2.7.10.1]
* 111145480: glutamate receptor ionotropic, NMDA 1 [K05208]
* 111145775: glutamate receptor ionotropic, NMDA 1 [K05208]
* 111156070: glutamate receptor ionotropic, NMDA 2A [K05209]
* 111142166: glutamate receptor ionotropic, NMDA 2B [K05210]
* VEGFA (111147726): vascular endothelial growth factor A [K05448]
* 111144527: vascular endothelial growth factor C [K05449]
* 111157184: vascular endothelial growth factor D [K05449]
* 111153783: platelet-derived growth factor D isoform X1 [K05450]
* 111155335: platelet-derived growth factor C [K05450]
* 111143313: macrophage colony-stimulating factor 1 isoform X1 [K05453]
* 111142036: insulin-like growth factor I isoform X1 [K05459]
* 111142293: insulin-like growth factor I [K05459]
* 111155271: hepatocyte growth factor isoform X1 [K05460]
* 111142191: kit ligand [K05461]
* 111138977: ephrin-A1 isoform X1 [K05462]
* 111139033: ephrin-A3 [K05462]
* 111139068: ephrin-A4 isoform X1 [K05462]
* 111148415: ephrin-A5 isoform X1 [K05462]
* 111161900: ephrin-A2 [K05462]
* 111146656: angiopoietin-1 isoform X1 [K05465]
* 111144573: angiopoietin-2 isoform X1 [K05466]
* 111141561: angiopoietin-4 isoform X1 [K05467]
* 111155266: LOW QUALITY PROTEIN: membrane-associated guanylate kinase, WW and PDZ domain-containing protein 2 [K05629]
* 111144009: atrophin-1 interacting protein 3 (BAI1-associated protein 1) [K05631]
* 111152800: LOW QUALITY PROTEIN: cadherin-1-like [K05689]
* 111152817: cadherin-1 isoform X1 [K05689]
* 111149671: catenin (cadherin-associated protein), delta 1 [K05690]
* 111145734: actin, cytoplasmic 1 [K05692]
* 111160249: actin, cytoplasmic 2 [K05692]
* 111158727: afadin [K05702]
* 111141563: proto-oncogene tyrosine-protein kinase Src [K05704; EC 2.7.10.2]
* 111162178: integrin alpha-L isoform X1 [K05718]
* 111155558: integrin beta-1 isoform X1 [K05719]
* BCAR1 (111152853): breast cancer anti-estrogen resistance 1 [K05726]
* 111142837: guanine nucleotide exchange factor VAV [K05730]
* 111146429: guanine nucleotide exchange factor VAV [K05730]
* 111161665: guanine nucleotide exchange factor VAV [K05730]
* TIAM1 (111155650): T-lymphoma invasion and metastasis-inducing protein 1 [K05731]
* ENAH (111150887): enabled [K05746]
* 111139390: profilin-2-like [K05759]
* 111141302: profilin-3 [K05759]
* 111151499: profilin-2 isoform X1 [K05759]
* 111154122: profilin-4 [K05759]
* 111161067: profilin-1 [K05759]
* 111141432: 1-phosphatidylinositol 4,5-bisphosphate phosphodiesterase beta-1 [K05858; EC 3.1.4.11]
* 111141620: 1-phosphatidylinositol 4,5-bisphosphate phosphodiesterase beta-4 isoform X1 [K05858; EC 3.1.4.11]
* 111150005: 1-phosphatidylinositol 4,5-bisphosphate phosphodiesterase beta-3 isoform X1 [K05858; EC 3.1.4.11]
* 111162302: 1-phosphatidylinositol 4,5-bisphosphate phosphodiesterase beta-2 isoform X1 [K05858; EC 3.1.4.11]
* 111144941: 1-phosphatidylinositol 4,5-bisphosphate phosphodiesterase epsilon-1 [K05860; EC 3.1.4.11]
* 111148089: protein kinase C iota type [K06069; EC 2.7.11.13]
* 111158360: serine/threonine-protein kinase D3 [K06070; EC 2.7.11.13]
* 111160605: serine/threonine-protein kinase D2 isoform X1 [K06070; EC 2.7.11.13]
* 111161440: serine/threonine-protein kinase D1 isoform X1 [K06070; EC 2.7.11.13]
* 111160917: FERM, RhoGEF and pleckstrin domain protein 2 [K06082]
* 111141641: partitioning defective 6 homolog beta [K06093]
* 111152962: partitioning defective 6 homolog alpha [K06093]
* 111154316: partitioning defective 6 homolog gamma [K06093]
* 111143415: membrane-associated guanylate kinase-related [K06112]
* 111146277: talin-1 [K06271]
* 111153217: talin-2 isoform X1 [K06271]
* VASP (111160553): vasodilator-stimulated phosphoprotein isoform X1 [K06274]
* 111145866: Rap guanine nucleotide exchange factor 1 [K06277]
* 111162313: integrin alpha-M [K06461]
* 111155758: integrin beta-2 isoform X1 [K06464]
* 111158126: integrin alpha-IIb isoform X1 [K06476]
* 111158107: integrin beta-3 [K06493]
* 111140829: lymphocyte cytosolic protein 2 [K07361]
* LAT (111162219): linker for activation of T cells family member 1 [K07362]
* 111159984: GTPase KRas isoform X1 [K07827]
* 111143238: GTPase NRas [K07828]
* 111160680: ras-related protein R-Ras [K07829]
* 111155011: ras-related protein M-Ras [K07831]
* 111157020: ras-related protein Ral-A [K07834]
* 111141953: ras-related protein Ral-B [K07835]
* 111141969: ras-related protein Rap-1b [K07836]
* 111157484: ras-related C3 botulinum toxin substrate 2 [K07860]
* 111160304: ras-related C3 botulinum toxin substrate 3 isoform X1 [K07861]
* 111149475: signal-induced proliferation-associated gene 1 [K08013]
* 111157928: Rap guanine nucleotide exchange factor 3 [K08014]
* 111151024: ras association domain-containing protein 5 isoform X1 [K08015]
* 111155074: Rap guanine nucleotide exchange factor 2 [K08018]
* 111147241: rap guanine nucleotide exchange factor 5 isoform X1 [K08019]
* 111140881: Rap guanine nucleotide exchange factor 6 [K08020]
* 111157054: adenylate cyclase type 1 [K08041; EC 4.6.1.1]
* 111153427: adenylate cyclase type 2 [K08042; EC 4.6.1.1]
* ADCY3 (111154044): adenylate cyclase type 3 isoform X1 [K08043; EC 4.6.1.1]
* 111162403: adenylate cyclase type 4 isoform X1 [K08044; EC 4.6.1.1]
* 111155044: adenylate cyclase type 5 [K08045; EC 4.6.1.1]
* 111157825: adenylate cyclase type 6 [K08046; EC 4.6.1.1]
* 111157326: adenylate cyclase type 7 isoform X1 [K08047; EC 4.6.1.1]
* 111146667: adenylate cyclase type 8 [K08048; EC 4.6.1.1]
* 111156133: adenylate cyclase type 9 [K08049; EC 4.6.1.1]
* 111159825: lysophosphatidic acid receptor 5 [K08390]
* 111145587: ral guanine nucleotide dissociation stimulator isoform X1 [K08732]
* 111149468: RAS guanyl-releasing protein 2 [K12361]
* 111158513: RAS guanyl-releasing protein 3 [K12362]
* 111156922: Arf-GAP with Rho-GAP domain, ANK repeat and PH domain-containing protein 3 [K12490]
* 111161597: thrombospondin 1 [K16857]
* 111149705: vascular endothelial growth factor B isoform X1 [K16858]
* 111148570: placenta growth factor isoform X1 [K16859]
* 111157534: platelet-derived growth factor subunit B isoform X1 [K17386]
* 111147295: dedicator of cytokinesis protein 4 [K17697]
* 111140907: FYN-binding protein [K17698]
* 111151823: src kinase associated phosphoprotein 1 [K17699]
* RAP1GAP (111154661): RAP1 GTPase activating protein 1 [K17700]
* 111148589: signal-induced proliferation-associated 1 like protein 1 [K17701]
* 111160492: signal-induced proliferation-associated 1 like protein 2 [K17702]
* 111161521: signal-induced proliferation-associated 1 like protein 3 [K17703]
* APBB1IP (111139709): amyloid beta A4 precursor protein-binding family B member 1-interacting protein [K17704]
* KRIT1 (111147252): Krev interaction trapped protein 1 [K17705]
* RGS14 (111140794): regulator of G-protein signaling 14 [K17706]
* 111156955: fibroblast growth factor 1 isoform X1 [K18496]
* 111156005: LOW QUALITY PROTEIN: fibroblast growth factor 2 [K18497]
* 111154565: protein kinase C zeta type isoform X1 [K18952; EC 2.7.11.13]
* 111162208: protein kinase C beta type isoform X1 [K19662; EC 2.7.11.13]
* 111139613: protein kinase C gamma type [K19663; EC 2.7.11.13]
* 111159771: LOW QUALITY PROTEIN: fibroblast growth factor 23 [K22428]
* 111160539: fibroblast growth factor 21 [K22429]
* 111149408: fibroblast growth factor 19 [K22603]
* 111148488: Ena/VASP-like protein [K23487]

This pathway is Rap1 signaling pathway - Enhydra lutris kenyoni (northern sea otter).
KEGG pathway elk04015
Class: Environmental Information Processing > Signal transduction
